Organism: Roseiconus nitratireducens. Proteins placed by automatic annotation (unreviewed entries).

Member: beta-ketoacyl-[acyl-carrier-protein] synthase III (EC 2.3.1.180). Genes: fabH (FYK55_23875, A0A5M6D1T4)
  malonyl-[ACP] + acetyl-CoA + H(+) = 3-oxobutanoyl-[ACP] + CO2 + CoA [RHEA:12080]
Member: 3-oxoacyl-[acyl-carrier-protein] reductase (EC 1.1.1.100). Genes: fabG (FYK55_09930, A0A5M6DAP8)
  a (3R)-hydroxyacyl-[ACP] + NADP(+) = a 3-oxoacyl-[ACP] + NADPH + H(+) [RHEA:17397]
Member: beta-ketoacyl-[acyl-carrier-protein] synthase I (EC 2.3.1.41); beta-ketoacyl-[acyl-carrier-protein] synthase II (EC 2.3.1.179). Genes: fabF (FYK55_09940, A0A5M6DE56), fabF (FYK55_05050, A0A5M6DIP7), FYK55_01945 (A0A5M6DM36)
  a fatty acyl-[ACP] + malonyl-[ACP] + H(+) = a 3-oxoacyl-[ACP] + holo-[ACP] + CO2 [RHEA:22836]
  (9Z)-hexadecenoyl-[ACP] + malonyl-[ACP] + H(+) = 3-oxo-(11Z)-octadecenoyl-[ACP] + holo-[ACP] + CO2 [RHEA:55040]
Other members. Genes: acpP (FYK55_27775, A0A5M6CUI2), accB (FYK55_24680, A0A5M6CWG6), acpP (FYK55_09935, A0A5M6DEA7), acpP (FYK55_01955, A0A5M6DLQ9)

Pathway: fatty acid biosynthesis (lipid metabolism) in Roseiconus nitratireducens.
